Organism: Calocera cornea HHB12733. Proteins placed by automatic annotation (unreviewed entries).

Sub-pathway: lanosterol from farnesyl diphosphate
Step 1 of 3: squalene synthase (EC 2.5.1.21). Genes: CALCODRAFT_494079 (A0A165HAX7)
  2 (2E,6E)-farnesyl diphosphate + NADPH + H(+) = squalene + 2 diphosphate + NADP(+) [RHEA:32295]
  2 (2E,6E)-farnesyl diphosphate + NADH + H(+) = squalene + 2 diphosphate + NAD(+) [RHEA:32299]
Step 2 of 3: squalene monooxygenase (EC 1.14.14.17). Genes: CALCODRAFT_525543 (A0A165D1R5)
  squalene + reduced [NADPH--hemoprotein reductase] + O2 = (S)-2,3-epoxysqualene + oxidized [NADPH--hemoprotein reductase] + H2O + H(+) [RHEA:25282]

Pathway: lanosterol biosynthesis (terpene metabolism) in Calocera cornea HHB12733.
